Organism: Weissella oryzae SG25. Proteins placed by automatic annotation (unreviewed entries).

Sub-pathway: 5-phospho-alpha-D-ribose 1-diphosphate from D-ribose 5-phosphate (route I)
Step 1 of 1: ribose-phosphate diphosphokinase (EC 2.7.6.1). Genes: prsA (WOSG25_060540, A0A069CTW3)
  D-ribose 5-phosphate + ATP = 5-phospho-alpha-D-ribose 1-diphosphate + AMP + H(+) [RHEA:15609]

Pathway: 5-phospho-alpha-D-ribose 1-diphosphate biosynthesis (metabolic intermediate biosynthesis) in Weissella oryzae SG25.
